MapMan bin: Cell wall organisation > cell wall proteins > hydroxyproline-rich glycoprotein activities > arabinogalactan-protein activities > arabinogalactan protein glycosylation
Species: Spirodela polyrhiza
Database: MapMan bin assignment (MapMan store resource 545)
Identifier: 21.4.1.1.5
Parent bin: Cell wall organisation > cell wall proteins > hydroxyproline-rich glycoprotein activities > arabinogalactan-protein activities
Child terms with annotated genes: Cell wall organisation > cell wall proteins > hydroxyproline-rich glycoprotein activities > arabinogalactan-protein activities > arabinogalactan protein glycosylation > hydroxyproline O-galactosyltransferase (GALT) (3); Cell wall organisation > cell wall proteins > hydroxyproline-rich glycoprotein activities > arabinogalactan-protein activities > arabinogalactan protein glycosylation > hydroxyproline-O-galactosyltransferase (HPGT) (2)

Cell wall organisation > cell wall proteins > hydroxyproline-rich glycoprotein activities > arabinogalactan-protein activities > arabinogalactan protein glycosylation > hydroxyproline O-galactosyltransferase (GALT) (3):
- spipo0g0123000
- spipo13g0044600
- spipo2g0061200

Cell wall organisation > cell wall proteins > hydroxyproline-rich glycoprotein activities > arabinogalactan-protein activities > arabinogalactan protein glycosylation > hydroxyproline-O-galactosyltransferase (HPGT) (2):
spipo14g0020300 spipo31g0006500
